Organism: Marinomonas pollencensis. Proteins placed by automatic annotation (unreviewed entries).

Other members. Genes: lspA (DFP81_11682, A0A3E0DIC2)

Pathway: lipoprotein biosynthesis (signal peptide cleavage) (protein modification) in Marinomonas pollencensis.
